Galactose metabolism in Octopus sinensis

Class: Carbohydrate metabolism. Proteins placed by automatic annotation (unreviewed entries).

Member: aldose 1-epimerase (EC 5.1.3.3). Genes: LOC115212933 (A0A6P7SGY2)
  alpha-D-glucose = beta-D-glucose [RHEA:10264]
  alpha-D-galactose = beta-D-galactose [RHEA:28675]
Member: UDP-glucose--hexose-1-phosphate uridylyltransferase (EC 2.7.7.12). Genes: LOC115232049 (A0A6P7U614)
  alpha-D-galactose 1-phosphate + UDP-alpha-D-glucose = alpha-D-glucose 1-phosphate + UDP-alpha-D-galactose [RHEA:13989]
Member: UDP-glucose 4-epimerase (EC 5.1.3.2); UDP-N-acetylglucosamine 4-epimerase (EC 5.1.3.7). Genes: LOC115226672 (A0A6P7TXN4)
  UDP-alpha-D-glucose = UDP-alpha-D-galactose [RHEA:22168]
  UDP-N-acetyl-alpha-D-glucosamine = UDP-N-acetyl-alpha-D-galactosamine [RHEA:20517]
Member: aldose 1-epimerase (EC 5.1.3.3). Genes: LOC115209101 (A0A6P7S4J4), LOC115227147 (A0A6P7TYX1)
  alpha-D-galactose = beta-D-galactose [RHEA:28675]
